Organism: Triticum aestivum
Source: MapMan bin assignment (PLAZA 5.0)

Genes assigned to this bin (15):
- LOC123098230 (probable methionine--tRNA ligase)
- LOC123093021 (methionine--tRNA ligase, chloroplastic/mitochondrial)
- LOC123148450 (probable methionine--tRNA ligase)
- LOC123157170 (probable methionine--tRNA ligase)
- LOC123098306 (methionine--tRNA ligase, chloroplastic/mitochondrial)
- LOC123110570 (probable methionine--tRNA ligase)
- LOC123119589 (probable methionine--tRNA ligase)
- LOC123062442 (methionine--tRNA ligase, cytoplasmic)
- LOC123092967 (probable methionine--tRNA ligase)
- LOC123085031 (methionine--tRNA ligase, chloroplastic/mitochondrial)
- LOC123085264 (probable methionine--tRNA ligase)
- LOC123079581 (methionine--tRNA ligase, cytoplasmic)
- LOC123102394 (probable methionine--tRNA ligase)
- TraesCS7D03G0931200
- LOC123071226 (methionine--tRNA ligase, cytoplasmic)

MapMan bin: Protein biosynthesis > aminoacyl-tRNA synthetase activities > methionine-tRNA ligase
Identifier: 17.2.14
Parent bin: Protein biosynthesis > aminoacyl-tRNA synthetase activities
